Biotin biosynthesis in Pseudoduganella albidiflava DSM 17472

Genome GCF_004322755.1 (Betaproteobacteria); 7 of 8 orthologous groups present.

- UbiE, Ubiquinone/menaquinone biosynthesis C-methylase UbiE/MenG (COG2226): EYF70_RS03020 (WP_131144077.1, 503 aa), EYF70_RS04350 (WP_131144306.1, 264 aa), EYF70_RS04970 (WP_131144418.1, 257 aa), EYF70_RS05665 (WP_229420719.1, 243 aa), EYF70_RS05755 (WP_165497577.1, 586 aa), EYF70_RS10730 (WP_218943768.1, 269 aa), EYF70_RS12140 (WP_131145637.1, 283 aa), EYF70_RS12395 (WP_131145682.1, 464 aa), EYF70_RS13600 (WP_131145888.1, 256 aa), EYF70_RS20500 (WP_131147069.1, 215 aa), EYF70_RS24040 (WP_131147648.1, 302 aa), EYF70_RS24770 (WP_131147778.1, 207 aa), EYF70_RS26000 (WP_131147969.1, 273 aa), EYF70_RS26205 (WP_131148006.1, 244 aa), EYF70_RS26480 (WP_165497796.1, 3623 aa)
- CypX, Cytochrome P450 (COG2124; EC 1.14.14.46): EYF70_RS23845 (WP_131147616.1, 354 aa), EYF70_RS29330 (WP_229420613.1, 472 aa)
- BioF, 7-keto-8-aminopelargonate synthetase (COG0156; EC 2.3.1.47): EYF70_RS12445 (WP_131145691.1, 400 aa), EYF70_RS13935 (WP_131145947.1, 351 aa), EYF70_RS29480 (WP_131148557.1, 402 aa)
- BioA, Adenosylmethionine-8-amino-7-oxononanoate aminotransferase (COG0161; EC 2.6.1.62): EYF70_RS00865 (WP_131143708.1, 469 aa), EYF70_RS01655 (WP_131143839.1, 445 aa), EYF70_RS23370 (WP_131149301.1, 430 aa), EYF70_RS29485 (WP_307722152.1, 425 aa)
- BioD, Dethiobiotin synthetase (COG0132; EC 6.3.3.3): EYF70_RS29475 (WP_131148556.1, 272 aa)
- BioB, Biotin synthase (COG0502; EC 2.8.1.6): EYF70_RS29470 (WP_131148555.1, 346 aa)
- BirA2, Biotin-protein ligase (COG0340; EC 6.3.4.15): EYF70_RS24665 (WP_131147761.1, 265 aa)
Not found in this genome: BioW (COG1424)
